Teichoic acid biosynthesis - Kiritimatiella glycovorans
KEGG pathway vbl00552
Organism: Kiritimatiella glycovorans (Prokaryotes > Bacteria > Kiritimatiellota > Kiritimatiella)
Derived from the reference map by orthology, which does not show that the pathway is active here.
Class: Metabolism > Glycan biosynthesis and metabolism

Teichoic acids (TAs) are a class of cell surface glycopolymers found in the cell wall of Gram-positive bacteria. They are anionic polymers consisting of glycerol phosphate (GroP) or ribitol phosphate (RboP) repeat units linked by phosphodiester bonds. There are two types of teichoic acids: wall teichoic acid (WTA), which is attached to peptidoglycan by a disaccharide linkage unit, and lipoteichoic acid (LTA), which is attached to the plasma membrane by the Glc-DAG anchor. The repat units of both WTA and LTA may further be modified by glycosyl residues and/or D-alanine esters, generating structural variations.

## Reactions
di-trans,poly-cis-Undecaprenyl diphosphate => di-trans,poly-cis-Undecaprenyl phosphate. di-trans,poly-cis-Undecaprenyl diphosphate + H2O <=> di-trans,poly-cis-Undecaprenyl phosphate + Orthophosphate (R05627, EC 3.6.1.27). Catalysed by undecaprenyl-diphosphatase: uppP (L21SP4_00471).
UDP-N-acetyl-D-glucosamine + di-trans,poly-cis-Undecaprenyl phosphate => N-Acetyl-alpha-D-glucosaminyl-diphospho-ditrans,octacis-undecaprenol. UDP-N-acetyl-D-glucosamine + di-trans,poly-cis-Undecaprenyl phosphate <=> N-Acetyl-alpha-D-glucosaminyl-diphospho-ditrans,octacis-undecaprenol + UMP (R12859, EC 2.7.8.33). Catalysed by UDP-GlcNAc:undecaprenyl-phosphate/decaprenyl-phosphate GlcNAc-1-phosphate transferase: tagO (L21SP4_00615).
N-Acetyl-alpha-D-glucosaminyl-diphospho-ditrans,octacis-undecaprenol + UDP-N-acetyl-D-mannosamine => N-Acetyl-beta-D-mannosaminyl-(1->4)-N-acetyl-alpha-D-glucosaminyl-diphospho-ditrans,octacis-undecaprenol. UDP-N-acetyl-D-mannosamine + N-Acetyl-alpha-D-glucosaminyl-diphospho-ditrans,octacis-undecaprenol <=> N-Acetyl-beta-D-mannosaminyl-(1->4)-N-acetyl-alpha-D-glucosaminyl-diphospho-ditrans,octacis-undecaprenol + UDP (R06129, EC 2.4.1.187). Catalysed by N-acetylglucosaminyldiphosphoundecaprenol N-acetyl-beta-D-mannosaminyltransferase: tagA_1 (L21SP4_01789), tagA_2 (L21SP4_02278).
UDP-D-glucose + 1,2-Diacyl-sn-glycerol => alpha-Glc-DAG. UDP-D-glucose + 1,2-Diacyl-sn-glycerol <=> UDP + alpha-Glc-DAG (R12902, EC 2.4.1.337). Catalysed by 1,2-diacylglycerol 3-alpha-glucosyltransferase: L21SP4_02264.
